XMP biosynthesis via de novo pathway in Marinobacter mobilis

Class: Purine metabolism. Proteins placed by automatic annotation (unreviewed entries).

Sub-pathway: XMP from IMP
Step 1 of 1: IMP dehydrogenase (EC 1.1.1.205). Genes: guaB (SAMN04487960_103186, A0A1H2UQD1)
  IMP + NAD(+) + H2O = XMP + NADH + H(+) [RHEA:11708]
